MapMan bin: Solute transport > carrier-mediated transport > APC superfamily > SulP family > sulfate transporter (SULTR)
Species: Ceratophyllum demersum
Database: MapMan bin assignment (PLAZA 5.0)
Identifier: 24.2.3.1.1
Parent bin: Solute transport > carrier-mediated transport > APC superfamily > SulP family

Genes assigned to this bin (10):
CDE02G4317, CDE03G0218, CDE04G0041, CDE04G2531, CDE05G2172, CDE05G3678, CDE06G2744, CDE07G0967, CDE10G0265, CDE10G1166
